DTTP biosynthesis in Serendipita indica DSM 11827

Class: Pyrimidine metabolism. Proteins placed by automatic annotation (unreviewed entries).

Member: thymidylate synthase (EC 2.1.1.45). Genes: PIIN_06098 (G4TLH0)
  dUMP + (6R)-5,10-methylene-5,6,7,8-tetrahydrofolate = 7,8-dihydrofolate + dTMP [RHEA:12104]
